A KEGG organism pathway
Organism: Francisella opportunistica (Prokaryotes > Bacteria > other Gammaproteobacteria > Francisella)
Projected from a reference pathway through KEGG orthologs, so not all of it need apply to this organism.

Reactions
L-Aspartate => 4-Phospho-L-aspartate. ATP + L-Aspartate <=> ADP + 4-Phospho-L-aspartate (R00480, EC 2.7.2.4). Catalysed by bifunctional aspartokinase / homoserine dehydrogenase 1: CGC45_06380.
4-Phospho-L-aspartate => L-Aspartate 4-semialdehyde. L-Aspartate 4-semialdehyde + Orthophosphate + NADP+ <=> 4-Phospho-L-aspartate + NADPH + H+ (R02291, EC 1.2.1.11). Catalysed by aspartate-semialdehyde dehydrogenase: asd (CGC45_06385).
meso-2,6-Diaminoheptanedioate => L-Lysine. meso-2,6-Diaminoheptanedioate <=> L-Lysine + CO2 (R00451, EC 4.1.1.20). Catalysed by diaminopimelate decarboxylase: lysA (CGC45_07585).
meso-2,6-Diaminoheptanedioate => UDP-N-acetylmuramoyl-L-alanyl-gamma-D-glutamyl-meso-2,6-diaminopimelate. ATP + UDP-N-acetylmuramoyl-L-alanyl-D-glutamate + meso-2,6-Diaminoheptanedioate <=> ADP + Orthophosphate + UDP-N-acetylmuramoyl-L-alanyl-gamma-D-glutamyl-meso-2,6-diaminopimelate (R02788, EC 6.3.2.13). Catalysed by UDP-N-acetylmuramoyl-L-alanyl-D-glutamate--2,6-diaminopimelate ligase: CGC45_06400.
UDP-N-acetylmuramoyl-L-alanyl-gamma-D-glutamyl-meso-2,6-diaminopimelate => UDP-N-acetylmuramoyl-L-alanyl-D-glutamyl-6-carboxy-L-lysyl-D-alanyl-D-alanine. ATP + UDP-N-acetylmuramoyl-L-alanyl-gamma-D-glutamyl-meso-2,6-diaminopimelate + D-Alanyl-D-alanine <=> ADP + Orthophosphate + UDP-N-acetylmuramoyl-L-alanyl-D-glutamyl-6-carboxy-L-lysyl-D-alanyl-D-alanine (R04617, EC 6.3.2.10). Catalysed by UDP-N-acetylmuramoyl-tripeptide--D-alanyl-D-alanine ligase: CGC45_06390.
L-Homoserine <=> L-Aspartate 4-semialdehyde. L-Homoserine + NAD+ <=> L-Aspartate 4-semialdehyde + NADH + H+ (R01773, EC 1.1.1.3). Catalysed by bifunctional aspartokinase / homoserine dehydrogenase 1: CGC45_06380.
L-Homoserine <=> L-Aspartate 4-semialdehyde. L-Homoserine + NADP+ <=> L-Aspartate 4-semialdehyde + NADPH + H+ (R01775, EC 1.1.1.3). Catalysed by bifunctional aspartokinase / homoserine dehydrogenase 1: CGC45_06380.

The pathway described above: Lysine biosynthesis - Francisella opportunistica
KEGG pathway foo00300
Class: Metabolism > Amino acid metabolism
